CMP-3-deoxy-D-manno-octulosonate biosynthesis in Leptospira andrefontaineae

Class: Nucleotide-sugar biosynthesis. Proteins placed by automatic annotation (unreviewed entries).

Sub-pathway: CMP-3-deoxy-D-manno-octulosonate from 3-deoxy-D-manno-octulosonate and CTP
Step 1 of 1: 3-deoxy-manno-octulosonate cytidylyltransferase (EC 2.7.7.38). Genes: kdsB (EHO65_11675, A0A4R9H4J7)
  3-deoxy-alpha-D-manno-oct-2-ulosonate + CTP = CMP-3-deoxy-beta-D-manno-octulosonate + diphosphate [RHEA:23448]
